# Enzyme classification > EC_3 hydrolases

Organism: Oryza sativa Japonica Group
Source: MapMan bin assignment (MapMan store resource 541)

Enzyme classification > EC_3 hydrolases > EC_3.1 hydrolase acting on ester bond (9):
LOC4341770, LOC4347930, LOC4337239, LOC_Os10g42210, LOC4341424, LOC_Os10g42220, LOC4339347, LOC4345514, LOC4326513

Enzyme classification > EC_3 hydrolases > EC_3.2 glycosylase (167):
LOC107275419, LOC107275763, LOC107276443, LOC107276777, LOC112937638, LOC129457440, LOC4323970, LOC4324050, LOC4324619, LOC4324736, LOC4324916, LOC4325830, LOC4325831, LOC4325832, LOC4325834, LOC4325836, LOC4325938, LOC4326050, LOC4326054, LOC4326064, LOC4326518, LOC4326519, LOC4326520, LOC4326573, LOC4326618,
LOC4326679, LOC4326721, LOC4326948, LOC4326983, LOC4327203, LOC4327593, LOC4327963, LOC4328189, LOC4328197, LOC4328252, LOC4328617, LOC4328645, LOC4328920, LOC4329553, LOC4329561, LOC4330874, LOC4330924, LOC4331458, LOC4332041, LOC4332070, LOC4332132, LOC4332239, LOC4332844, LOC4332950, LOC4333617,
LOC4333681, LOC4333841, LOC4333842, LOC4333944, LOC4334113, LOC4334114, LOC4334116, LOC4334391, LOC4334689, LOC4334765, LOC4335610, LOC4335780, LOC4336142, LOC4336145, LOC4336146, LOC4336390, LOC4337313, LOC4338287, LOC4338556, LOC4338558, LOC4338560, LOC4338611, LOC4338683, LOC4338956, LOC4339201,
LOC4339437, LOC4339483, LOC4339484, LOC4339708, LOC4339762, LOC4340010, LOC4340890, LOC4341204, LOC4341242, LOC4341243, LOC4341414, LOC4341481, LOC4341514, LOC4341515, LOC4341824, LOC4341833, LOC4341870, LOC4342501, LOC4342698, LOC4342805, LOC4342825, LOC4343041, LOC4343045, LOC4343482, LOC4343487,
LOC4343490, LOC4343492, LOC4344146, LOC4344219, LOC4344456, LOC4344970, LOC4345052, LOC4345280, LOC4345285, LOC4345995, LOC4345996, LOC4346092, LOC4346582, LOC4347165, LOC4347428, LOC4347441, LOC4347490, LOC4347545, LOC4347546, LOC4347547, LOC4347611, LOC4347681, LOC4348080, LOC4348154, LOC4348315,
LOC4348377, LOC4350206, LOC4350207, LOC4350476, LOC4350617, LOC4350771, LOC4351055, LOC4351214, LOC4352082, LOC4352486, LOC9266111, LOC9267759, LOC9268236, LOC9268304, LOC9268348, LOC9268563, LOC9269478, LOC9269962, LOC9270707, LOC9270758, LOC9272697, LOC_Os01g71400, LOC_Os01g71680, LOC_Os03g22530, LOC_Os03g40330,
LOC_Os03g56130, LOC_Os04g43380, LOC_Os04g58555, LOC_Os05g14150, LOC_Os05g30390, LOC_Os05g32410, LOC_Os05g37130, LOC_Os06g16810, LOC_Os06g28670, LOC_Os06g31270, LOC_Os06g35300, LOC_Os06g35920, LOC_Os06g42310, LOC_Os07g35470, LOC_Os07g41014, LOC_Os09g31410, LOC_Os11g08120

Enzyme classification > EC_3 hydrolases > EC_3.4 hydrolase acting on peptide bond (peptidase) (80):
chrsy.fgenesh.mrna.26, LOC107275411, LOC107275596, LOC107275682, LOC107275811, LOC107275882, LOC107276064, LOC107276283, LOC107276311, LOC107276455, LOC107276517, LOC107277598, LOC107277612, LOC107277920, LOC4326161, LOC4326499, LOC4326500, LOC4326501, LOC4326667, LOC4326833, LOC4330362, LOC4331912, LOC4332998, LOC4333028, LOC4334918,
LOC4335083, LOC4335479, LOC4336450, LOC4336581, LOC4336657, LOC4337223, LOC4337439, LOC4339736, LOC4339737, LOC4339738, LOC4342144, LOC4342208, LOC4346323, LOC4346934, LOC4347860, LOC4347867, LOC4347868, LOC4347941, LOC4347942, LOC4348626, LOC4348628, LOC4350396, LOC4350401, LOC4350472, LOC4350473,
LOC4351908, LOC9267355, LOC9267706, LOC9268942, LOC9270332, LOC9271274, LOC9271773, LOC9272686, LOC_Os01g11670, LOC_Os01g11830, LOC_Os01g11840, LOC_Os01g22680, LOC_Os01g24570, LOC_Os02g44420, LOC_Os03g52070, LOC_Os05g38780, LOC_Os05g41980, LOC_Os05g43600, LOC_Os06g13410, LOC_Os06g13420, LOC_Os09g28840, LOC_Os09g39170, LOC_Os10g21300, LOC_Os11g12430, LOC_Os11g23770,
LOC_Os11g24290, LOC_Os11g24320, LOC_Os11g27170, LOC_Os12g10590, LOC_Os12g25680

Enzyme classification > EC_3 hydrolases > EC_3.5 hydrolase acting on carbon-nitrogen bond, other than peptide bond (2):
- LOC4340457 (uncharacterized LOC4340457)
- LOC4346012 (uncharacterized LOC4346012)

Enzyme classification > EC_3 hydrolases > EC_3.6 hydrolase acting on acid anhydride (27):
LOC107277224 LOC4325146 LOC4325904 LOC4327589 LOC4329363 LOC4332685 LOC4332721 LOC4336398 LOC4339999 LOC4340074 LOC4340703 LOC4341789 LOC4344315 LOC4344352 LOC4348384 LOC4348803 LOC4349630 LOC4349643 LOC4349645 LOC4349647 LOC4350420 LOC4350421 LOC4351353 LOC4351367 LOC4351835
LOC9270866 LOC_Os06g15380

Identifier: 50.3
Parent bin: Enzyme classification
Child terms with annotated genes: Enzyme classification > EC_3 hydrolases > EC_3.1 hydrolase acting on ester bond (9); Enzyme classification > EC_3 hydrolases > EC_3.2 glycosylase (167); Enzyme classification > EC_3 hydrolases > EC_3.4 hydrolase acting on peptide bond (peptidase) (80); Enzyme classification > EC_3 hydrolases > EC_3.5 hydrolase acting on carbon-nitrogen bond, other than peptide bond (2); Enzyme classification > EC_3 hydrolases > EC_3.6 hydrolase acting on acid anhydride (27)
